Lelliottia_amnigena_S34_bc34_testmultiplegenomes (TheMEMOLab/SalmonMicrobialGenomeAtlas_SMGA): Reactions with no subsystem
Organism: Lelliottia amnigena
26 reactions and 115 genes.

- arsenate + 2 Reduced glutathione → arsenite + Oxidized glutathione + Water in the cytosol. arsenate reductase (EC 1.20.4.1), encoded by Lelliottia_amnigena_S34_bc34__testmultiplegenomes.RAST.CDS.768.
- ADP [cytosol] + 4 proton [extracellular space] + hydrogenphosphate [cytosol] ⇌ ATP [cytosol] + Water [cytosol] + 3 proton [cytosol]. ATP synthase (four protons for one ATP) (EC 3.6.3.14), encoded by Lelliottia_amnigena_S34_bc34__testmultiplegenomes.RAST.CDS.4806 or Lelliottia_amnigena_S34_bc34__testmultiplegenomes.RAST.CDS.4805 or (Lelliottia_amnigena_S34_bc34__testmultiplegenomes.RAST.CDS.4802 and Lelliottia_amnigena_S34_bc34__testmultiplegenomes.RAST.CDS.4809 and Lelliottia_amnigena_S34_bc34__testmultiplegenomes.RAST.CDS.4808 and Lelliottia_amnigena_S34_bc34__testmultiplegenomes.RAST.CDS.4811 and Lelliottia_amnigena_S34_bc34__testmultiplegenomes.RAST.CDS.4807 and Lelliottia_amnigena_S34_bc34__testmultiplegenomes.RAST.CDS.4810) or (Lelliottia_amnigena_S34_bc34__testmultiplegenomes.RAST.CDS.4804 or Lelliottia_amnigena_S34_bc34__testmultiplegenomes.RAST.CDS.4803).
- Formate [cytosol] + 3 proton [cytosol] + Ubiquinone-8 [cytosol] → Carbon dioxide [cytosol] + 2 proton [extracellular space] + Ubiquinol-8 [cytosol]. formate dehydrogenase (quinone-8: 2 protons) (EC 1.2.2.1), encoded by Lelliottia_amnigena_S34_bc34__testmultiplegenomes.RAST.CDS.4736 and (Lelliottia_amnigena_S34_bc34__testmultiplegenomes.RAST.CDS.1069 or Lelliottia_amnigena_S34_bc34__testmultiplegenomes.RAST.CDS.1070 or Lelliottia_amnigena_S34_bc34__testmultiplegenomes.RAST.CDS.1071 or Lelliottia_amnigena_S34_bc34__testmultiplegenomes.RAST.CDS.4735 or Lelliottia_amnigena_S34_bc34__testmultiplegenomes.RAST.CDS.4734) and (Lelliottia_amnigena_S34_bc34__testmultiplegenomes.RAST.CDS.5197 or Lelliottia_amnigena_S34_bc34__testmultiplegenomes.RAST.CDS.1074 or Lelliottia_amnigena_S34_bc34__testmultiplegenomes.RAST.CDS.5196) and (Lelliottia_amnigena_S34_bc34__testmultiplegenomes.RAST.CDS.1746 or Lelliottia_amnigena_S34_bc34__testmultiplegenomes.RAST.CDS.1747 or Lelliottia_amnigena_S34_bc34__testmultiplegenomes.RAST.CDS.1740 or Lelliottia_amnigena_S34_bc34__testmultiplegenomes.RAST.CDS.1744 or Lelliottia_amnigena_S34_bc34__testmultiplegenomes.RAST.CDS.1743 or Lelliottia_amnigena_S34_bc34__testmultiplegenomes.RAST.CDS.1742 or Lelliottia_amnigena_S34_bc34__testmultiplegenomes.RAST.CDS.1745) and (Lelliottia_amnigena_S34_bc34__testmultiplegenomes.RAST.CDS.1735 or Lelliottia_amnigena_S34_bc34__testmultiplegenomes.RAST.CDS.1073 or Lelliottia_amnigena_S34_bc34__testmultiplegenomes.RAST.CDS.1736) and (Lelliottia_amnigena_S34_bc34__testmultiplegenomes.RAST.CDS.1737 or Lelliottia_amnigena_S34_bc34__testmultiplegenomes.RAST.CDS.1738 or Lelliottia_amnigena_S34_bc34__testmultiplegenomes.RAST.CDS.1072) and Lelliottia_amnigena_S34_bc34__testmultiplegenomes.RAST.CDS.4737.
- Reduced FMN + Isethionic acid + O2 → FMN + glycolaldehyde + Water + proton + Sulfite in the cytosol. FMNH2-dependent monooxygenase (EC 1.14.14.5), encoded by Lelliottia_amnigena_S34_bc34__testmultiplegenomes.RAST.CDS.591 or Lelliottia_amnigena_S34_bc34__testmultiplegenomes.RAST.CDS.593 or Lelliottia_amnigena_S34_bc34__testmultiplegenomes.RAST.CDS.592.
- 0.00280616 10-Formyltetrahydrofolate + 0.00280616 2-Demethylmenaquinone 8 + 0.00280616 5-Methyltetrahydrofolate + 0.00280616 acyl carrier protein + 0.0250106 Peptidoglycan polymer (n subunits) + 0.00280616 Adenosylcobalamin + 0.427934 L-alanine + 0.00280616 S-Adenosyl-L-methionine + 0.246697 L-arginine + 0.200831 L-asparagine + 0.200831 L-aspartate + 40.1102 ATP + 0.00280616 Biotin + 0.00280616 calcium(2+) + 0.00280616 Chloride + 0.0311453 cardiolipin (tetraoctadecanoyl, n-C18:0) + 0.00280616 Coenzyme A + 0.00280616 Co2+ + 0.0250106 core oligosaccharide lipid A + 0.0841036 CTP + 0.00280616 Cu2+ + 0.0761465 L-cysteine + 0.015091 dATP + 0.0169494 dCTP + 0.0169494 dGTP + DNA replication + 0.015091 dTTP + 0.00280616 Flavin adenine dinucleotide oxidized + 0.00280616 Fe2+ + 0.00280616 Fe3+ + 0.00280616 FMN + 0.219088 L-glutamine + 0.219088 L-glutamate + 0.50987 Glycine + 0.00280616 Reduced glutathione + 0.135407 GTP + 35.5403 Water + 0.0792636 L-histidine + 0.241799 L-isoleucine + 0.00280616 potassium + 0.375389 L-leucine + 0.285438 L-lysine + 0.127801 L-methionine + 0.00280616 magnesium + 0.00280616 Mn2+ + 0.00280616 Menaquinone 8 + 0.00280616 Nicotinamide adenine dinucleotide + 0.00280616 Nicotinamide adenine dinucleotide phosphate + 0.0311453 phosphatidylethanolamine (dioctadecanoyl, n-C18:0) + 0.0311453 Phosphatidylglycerol (dioctadecanoyl, n-C18:0) + 0.154519 L-phenylalanine + 0.00280616 Protoheme + 0.184355 L-proline + Protein biosynthesis + 0.00280616 Putrescine + 0.00280616 Pyridoxal 5-phosphate + 0.00280616 Ubiquinone-8 + 0.00280616 Riboflavin + RNA transcription + 0.179456 L-serine + 0.00280616 Siroheme + 0.00280616 sulfate + 0.00280616 Spermidine + 0.00280616 5,6,7,8-Tetrahydrofolate + 0.00280616 Thiamine diphosphate + 0.211073 L-threonine + 0.0472019 L-tryptophan + 0.120677 L-tyrosine + 0.00280616 UDP-N-acetyl-alpha-D-glucosamine(2-) + 0.0250106 Undecaprenyl diphosphate + 0.0908319 UTP + 0.352233 L-valine + 0.00280616 Zinc → 0.0250106 Peptidoglycan polymer (n-1 subunits) + 40 ADP + 0.00280616 apoprotein + Produced biomass + 0.00280616 Cobinamide + 0.00280616 5,6-Dimethylbenzimidazole + 40 proton + 39.9972 hydrogenphosphate + 0.484599 Diphosphate in the cytosol. bio1, no gene assigned.
- Reduced FMN + methanesulfonate + O2 → formaldehyde + FMN + Water + proton + Sulfite in the cytosol. FMNH2-dependent monooxygenase (methanesulfonate) (EC 1.14.14.34, 1.14.14.5, 1.14.14.), encoded by Lelliottia_amnigena_S34_bc34__testmultiplegenomes.RAST.CDS.592 or Lelliottia_amnigena_S34_bc34__testmultiplegenomes.RAST.CDS.593 or Lelliottia_amnigena_S34_bc34__testmultiplegenomes.RAST.CDS.591.
- ethanesulfonate + Reduced FMN + O2 → Acetaldehyde + FMN + Water + proton + Sulfite in the cytosol. FMNH2-dependent monooxygenase (ethanesulfonate), encoded by Lelliottia_amnigena_S34_bc34__testmultiplegenomes.RAST.CDS.592 or Lelliottia_amnigena_S34_bc34__testmultiplegenomes.RAST.CDS.591 or Lelliottia_amnigena_S34_bc34__testmultiplegenomes.RAST.CDS.593.
- butanesulfonate + Reduced FMN + O2 → Butanal + FMN + Water + proton + Sulfite in the cytosol. FMNH2-dependent monooxygenase (butanesulfonate) (EC 1.14.14.5), encoded by Lelliottia_amnigena_S34_bc34__testmultiplegenomes.RAST.CDS.591 or Lelliottia_amnigena_S34_bc34__testmultiplegenomes.RAST.CDS.593 or Lelliottia_amnigena_S34_bc34__testmultiplegenomes.RAST.CDS.592.
- Reduced FMN + O2 + sulfoacetate → FMN + glyoxylate + Water + proton + Sulfite in the cytosol. FMNH2-dependent monooxygenase (sulfoacetate), encoded by Lelliottia_amnigena_S34_bc34__testmultiplegenomes.RAST.CDS.591 or Lelliottia_amnigena_S34_bc34__testmultiplegenomes.RAST.CDS.593 or Lelliottia_amnigena_S34_bc34__testmultiplegenomes.RAST.CDS.592.
- proton + Nicotinamide adenine dinucleotide phosphate - reduced + Riboflavin → Nicotinamide adenine dinucleotide phosphate + Reduced riboflavin in the cytosol. flavin reductase (EC 1.5.1.30, 1.5.1.41), encoded by Lelliottia_amnigena_S34_bc34__testmultiplegenomes.RAST.CDS.4557.
- proton + Nicotinamide adenine dinucleotide - reduced + Riboflavin → Nicotinamide adenine dinucleotide + Reduced riboflavin in the cytosol. flavin reductase (NAD) (EC 1.5.1.36, 1.5.1.41), encoded by Lelliottia_amnigena_S34_bc34__testmultiplegenomes.RAST.CDS.4557.
- Reduced ferredoxin + Nicotinamide adenine dinucleotide phosphate → Oxidized ferredoxin + proton + Nicotinamide adenine dinucleotide phosphate - reduced in the cytosol. frdo (EC 1.18.1.2), encoded by Lelliottia_amnigena_S34_bc34__testmultiplegenomes.RAST.CDS.4689.
- Hydrogen [cytosol] + 2 proton [cytosol] + Ubiquinone-8 [cytosol] → 2 proton [extracellular space] + Ubiquinol-8 [cytosol]. hydrogenase (ubiquinone-8: 2 protons), encoded by (Lelliottia_amnigena_S34_bc34__testmultiplegenomes.RAST.CDS.3515 or Lelliottia_amnigena_S34_bc34__testmultiplegenomes.RAST.CDS.3514) and (Lelliottia_amnigena_S34_bc34__testmultiplegenomes.RAST.CDS.3512 or Lelliottia_amnigena_S34_bc34__testmultiplegenomes.RAST.CDS.3513) and (Lelliottia_amnigena_S34_bc34__testmultiplegenomes.RAST.CDS.3516 or Lelliottia_amnigena_S34_bc34__testmultiplegenomes.RAST.CDS.3517) and (Lelliottia_amnigena_S34_bc34__testmultiplegenomes.RAST.CDS.313 or Lelliottia_amnigena_S34_bc34__testmultiplegenomes.RAST.CDS.1917) and (Lelliottia_amnigena_S34_bc34__testmultiplegenomes.RAST.CDS.3519 or Lelliottia_amnigena_S34_bc34__testmultiplegenomes.RAST.CDS.3520 or Lelliottia_amnigena_S34_bc34__testmultiplegenomes.RAST.CDS.3518) and Lelliottia_amnigena_S34_bc34__testmultiplegenomes.RAST.CDS.3511 and Lelliottia_amnigena_S34_bc34__testmultiplegenomes.RAST.CDS.3521.
- proton + Nicotinamide adenine dinucleotide - reduced + Ubiquinone-8 → Nicotinamide adenine dinucleotide + Ubiquinol-8 in the cytosol. NADH dehydrogenase (ubiquinone-8 ), encoded by (Lelliottia_amnigena_S34_bc34__testmultiplegenomes.RAST.CDS.849 or Lelliottia_amnigena_S34_bc34__testmultiplegenomes.RAST.CDS.847 or Lelliottia_amnigena_S34_bc34__testmultiplegenomes.RAST.CDS.848 or Lelliottia_amnigena_S34_bc34__testmultiplegenomes.RAST.CDS.1727 or Lelliottia_amnigena_S34_bc34__testmultiplegenomes.RAST.CDS.1726) or (Lelliottia_amnigena_S34_bc34__testmultiplegenomes.RAST.CDS.5156 or Lelliottia_amnigena_S34_bc34__testmultiplegenomes.RAST.CDS.5157) or (Lelliottia_amnigena_S34_bc34__testmultiplegenomes.RAST.CDS.1879 or Lelliottia_amnigena_S34_bc34__testmultiplegenomes.RAST.CDS.1878).
- 4.5 proton [cytosol] + Nicotinamide adenine dinucleotide - reduced [cytosol] + Ubiquinone-8 [cytosol] → 3.5 proton [extracellular space] + Nicotinamide adenine dinucleotide [cytosol] + Ubiquinol-8 [cytosol]. NADH dehydrogenase (ubiquinone-8 & 3.5 protons) (EC 1.6.5.3), encoded by Lelliottia_amnigena_S34_bc34__testmultiplegenomes.RAST.CDS.2986 and Lelliottia_amnigena_S34_bc34__testmultiplegenomes.RAST.CDS.2973 and (Lelliottia_amnigena_S34_bc34__testmultiplegenomes.RAST.CDS.2983 or Lelliottia_amnigena_S34_bc34__testmultiplegenomes.RAST.CDS.2982 or Lelliottia_amnigena_S34_bc34__testmultiplegenomes.RAST.CDS.2984) and Lelliottia_amnigena_S34_bc34__testmultiplegenomes.RAST.CDS.2981 and Lelliottia_amnigena_S34_bc34__testmultiplegenomes.RAST.CDS.2976 and Lelliottia_amnigena_S34_bc34__testmultiplegenomes.RAST.CDS.2975 and Lelliottia_amnigena_S34_bc34__testmultiplegenomes.RAST.CDS.2971 and Lelliottia_amnigena_S34_bc34__testmultiplegenomes.RAST.CDS.2972 and Lelliottia_amnigena_S34_bc34__testmultiplegenomes.RAST.CDS.2979 and Lelliottia_amnigena_S34_bc34__testmultiplegenomes.RAST.CDS.2985 and Lelliottia_amnigena_S34_bc34__testmultiplegenomes.RAST.CDS.2980 and Lelliottia_amnigena_S34_bc34__testmultiplegenomes.RAST.CDS.2974 and (Lelliottia_amnigena_S34_bc34__testmultiplegenomes.RAST.CDS.2977 or Lelliottia_amnigena_S34_bc34__testmultiplegenomes.RAST.CDS.2978) and (Lelliottia_amnigena_S34_bc34__testmultiplegenomes.RAST.CDS.2984 or Lelliottia_amnigena_S34_bc34__testmultiplegenomes.RAST.CDS.2982 or Lelliottia_amnigena_S34_bc34__testmultiplegenomes.RAST.CDS.2983).
- 2 proton [cytosol] + Nitrate [cytosol] + Ubiquinol-8 [cytosol] → Water [cytosol] + 2 proton [extracellular space] + Nitrite [cytosol] + Ubiquinone-8 [cytosol]. Nitrate reductase (Ubiquinol-8), encoded by ((Lelliottia_amnigena_S34_bc34__testmultiplegenomes.RAST.CDS.2150 or Lelliottia_amnigena_S34_bc34__testmultiplegenomes.RAST.CDS.1783 or Lelliottia_amnigena_S34_bc34__testmultiplegenomes.RAST.CDS.2149 or Lelliottia_amnigena_S34_bc34__testmultiplegenomes.RAST.CDS.1782) and (Lelliottia_amnigena_S34_bc34__testmultiplegenomes.RAST.CDS.2154 or Lelliottia_amnigena_S34_bc34__testmultiplegenomes.RAST.CDS.1771 or Lelliottia_amnigena_S34_bc34__testmultiplegenomes.RAST.CDS.1773 or Lelliottia_amnigena_S34_bc34__testmultiplegenomes.RAST.CDS.2155 or Lelliottia_amnigena_S34_bc34__testmultiplegenomes.RAST.CDS.1770 or Lelliottia_amnigena_S34_bc34__testmultiplegenomes.RAST.CDS.2157 or Lelliottia_amnigena_S34_bc34__testmultiplegenomes.RAST.CDS.2158 or Lelliottia_amnigena_S34_bc34__testmultiplegenomes.RAST.CDS.2156 or Lelliottia_amnigena_S34_bc34__testmultiplegenomes.RAST.CDS.1769 or Lelliottia_amnigena_S34_bc34__testmultiplegenomes.RAST.CDS.1775 or Lelliottia_amnigena_S34_bc34__testmultiplegenomes.RAST.CDS.1768 or Lelliottia_amnigena_S34_bc34__testmultiplegenomes.RAST.CDS.1774) and (Lelliottia_amnigena_S34_bc34__testmultiplegenomes.RAST.CDS.2153 or Lelliottia_amnigena_S34_bc34__testmultiplegenomes.RAST.CDS.1777 or Lelliottia_amnigena_S34_bc34__testmultiplegenomes.RAST.CDS.1779 or Lelliottia_amnigena_S34_bc34__testmultiplegenomes.RAST.CDS.1776 or Lelliottia_amnigena_S34_bc34__testmultiplegenomes.RAST.CDS.1778 or Lelliottia_amnigena_S34_bc34__testmultiplegenomes.RAST.CDS.2152) and (Lelliottia_amnigena_S34_bc34__testmultiplegenomes.RAST.CDS.1781 or Lelliottia_amnigena_S34_bc34__testmultiplegenomes.RAST.CDS.1780 or Lelliottia_amnigena_S34_bc34__testmultiplegenomes.RAST.CDS.2151)) or Lelliottia_amnigena_S34_bc34__testmultiplegenomes.RAST.CDS.2166.
- 5 proton + 3 Nicotinamide adenine dinucleotide - reduced + Nitrite → 2 Water + 3 Nicotinamide adenine dinucleotide + Ammonium in the cytosol. nitrite Reductase (NADH) (EC 1.7.1.15, 1.7.1.4), encoded by (Lelliottia_amnigena_S34_bc34__testmultiplegenomes.RAST.CDS.2169 or Lelliottia_amnigena_S34_bc34__testmultiplegenomes.RAST.CDS.2167 or Lelliottia_amnigena_S34_bc34__testmultiplegenomes.RAST.CDS.2168 or Lelliottia_amnigena_S34_bc34__testmultiplegenomes.RAST.CDS.4311 or Lelliottia_amnigena_S34_bc34__testmultiplegenomes.RAST.CDS.2170) and Lelliottia_amnigena_S34_bc34__testmultiplegenomes.RAST.CDS.2166 and Lelliottia_amnigena_S34_bc34__testmultiplegenomes.RAST.CDS.4312.
- 5 proton + 3 Nicotinamide adenine dinucleotide phosphate - reduced + Nitrite → 2 Water + 3 Nicotinamide adenine dinucleotide phosphate + Ammonium in the cytosol. Nitrite reductase (NADP) (EC 1.7.1.4), encoded by Lelliottia_amnigena_S34_bc34__testmultiplegenomes.RAST.CDS.4312 or (Lelliottia_amnigena_S34_bc34__testmultiplegenomes.RAST.CDS.4311 or Lelliottia_amnigena_S34_bc34__testmultiplegenomes.RAST.CDS.2170 or Lelliottia_amnigena_S34_bc34__testmultiplegenomes.RAST.CDS.2167 or Lelliottia_amnigena_S34_bc34__testmultiplegenomes.RAST.CDS.2168 or Lelliottia_amnigena_S34_bc34__testmultiplegenomes.RAST.CDS.2169).
- ATP + Diphosphate → ADP + triphosphate(5-) in the cytosol. polyphosphate kinase, encoded by Lelliottia_amnigena_S34_bc34__testmultiplegenomes.RAST.CDS.3155 or Lelliottia_amnigena_S34_bc34__testmultiplegenomes.RAST.CDS.3153 or Lelliottia_amnigena_S34_bc34__testmultiplegenomes.RAST.CDS.3154.
- ATP + hydrogenphosphate ⇌ ADP + Diphosphate in the cytosol. polyphosphate kinase, encoded by Lelliottia_amnigena_S34_bc34__testmultiplegenomes.RAST.CDS.3155 or Lelliottia_amnigena_S34_bc34__testmultiplegenomes.RAST.CDS.3153 or Lelliottia_amnigena_S34_bc34__testmultiplegenomes.RAST.CDS.3154.
- Dimethyl sulfoxide + Menaquinol 8 → Dimethyl sulfide + Water + Menaquinone 8 in the cytosol. Dimethyl sulfoxide reductase (Menaquinol 8), encoded by Lelliottia_amnigena_S34_bc34__testmultiplegenomes.RAST.CDS.542 or Lelliottia_amnigena_S34_bc34__testmultiplegenomes.RAST.CDS.544 or Lelliottia_amnigena_S34_bc34__testmultiplegenomes.RAST.CDS.543.
- proton + Menaquinone 8 + Nicotinamide adenine dinucleotide - reduced → Menaquinol 8 + Nicotinamide adenine dinucleotide in the cytosol. NADH dehydrogenase (menaquinone-8 & 0 protons), encoded by Lelliottia_amnigena_S34_bc34__testmultiplegenomes.RAST.CDS.849 or Lelliottia_amnigena_S34_bc34__testmultiplegenomes.RAST.CDS.848 or Lelliottia_amnigena_S34_bc34__testmultiplegenomes.RAST.CDS.847 or Lelliottia_amnigena_S34_bc34__testmultiplegenomes.RAST.CDS.1727 or Lelliottia_amnigena_S34_bc34__testmultiplegenomes.RAST.CDS.1726.
- 2 proton [cytosol] + Menaquinol 8 [cytosol] + Nitrate [cytosol] → Water [cytosol] + 2 proton [extracellular space] + Menaquinone 8 [cytosol] + Nitrite [cytosol]. Nitrate reductase (Menaquinol-8), encoded by ((Lelliottia_amnigena_S34_bc34__testmultiplegenomes.RAST.CDS.2155 or Lelliottia_amnigena_S34_bc34__testmultiplegenomes.RAST.CDS.2154 or Lelliottia_amnigena_S34_bc34__testmultiplegenomes.RAST.CDS.1771 or Lelliottia_amnigena_S34_bc34__testmultiplegenomes.RAST.CDS.1773 or Lelliottia_amnigena_S34_bc34__testmultiplegenomes.RAST.CDS.2158 or Lelliottia_amnigena_S34_bc34__testmultiplegenomes.RAST.CDS.1770 or Lelliottia_amnigena_S34_bc34__testmultiplegenomes.RAST.CDS.2157 or Lelliottia_amnigena_S34_bc34__testmultiplegenomes.RAST.CDS.2156 or Lelliottia_amnigena_S34_bc34__testmultiplegenomes.RAST.CDS.1769 or Lelliottia_amnigena_S34_bc34__testmultiplegenomes.RAST.CDS.1774 or Lelliottia_amnigena_S34_bc34__testmultiplegenomes.RAST.CDS.1768 or Lelliottia_amnigena_S34_bc34__testmultiplegenomes.RAST.CDS.1775) and (Lelliottia_amnigena_S34_bc34__testmultiplegenomes.RAST.CDS.2150 or Lelliottia_amnigena_S34_bc34__testmultiplegenomes.RAST.CDS.1783 or Lelliottia_amnigena_S34_bc34__testmultiplegenomes.RAST.CDS.2149 or Lelliottia_amnigena_S34_bc34__testmultiplegenomes.RAST.CDS.1782) and (Lelliottia_amnigena_S34_bc34__testmultiplegenomes.RAST.CDS.1781 or Lelliottia_amnigena_S34_bc34__testmultiplegenomes.RAST.CDS.2151 or Lelliottia_amnigena_S34_bc34__testmultiplegenomes.RAST.CDS.1780) and (Lelliottia_amnigena_S34_bc34__testmultiplegenomes.RAST.CDS.2153 or Lelliottia_amnigena_S34_bc34__testmultiplegenomes.RAST.CDS.1779 or Lelliottia_amnigena_S34_bc34__testmultiplegenomes.RAST.CDS.1777 or Lelliottia_amnigena_S34_bc34__testmultiplegenomes.RAST.CDS.1776 or Lelliottia_amnigena_S34_bc34__testmultiplegenomes.RAST.CDS.1778 or Lelliottia_amnigena_S34_bc34__testmultiplegenomes.RAST.CDS.2152)) or Lelliottia_amnigena_S34_bc34__testmultiplegenomes.RAST.CDS.2166 or (Lelliottia_amnigena_S34_bc34__testmultiplegenomes.RAST.CDS.2169 or Lelliottia_amnigena_S34_bc34__testmultiplegenomes.RAST.CDS.4311 or Lelliottia_amnigena_S34_bc34__testmultiplegenomes.RAST.CDS.2170 or Lelliottia_amnigena_S34_bc34__testmultiplegenomes.RAST.CDS.2168 or Lelliottia_amnigena_S34_bc34__testmultiplegenomes.RAST.CDS.2167).
- 2-Demethylmenaquinol 8 + Dimethyl sulfoxide → 2-Demethylmenaquinone 8 + Dimethyl sulfide + Water in the cytosol. Dimethyl sulfoxide reductase (Demethylmenaquinol 8), encoded by Lelliottia_amnigena_S34_bc34__testmultiplegenomes.RAST.CDS.542 or Lelliottia_amnigena_S34_bc34__testmultiplegenomes.RAST.CDS.544 or Lelliottia_amnigena_S34_bc34__testmultiplegenomes.RAST.CDS.543.
- 2-Demethylmenaquinone 8 + proton + Nicotinamide adenine dinucleotide - reduced → 2-Demethylmenaquinol 8 + Nicotinamide adenine dinucleotide in the cytosol. NADH dehydrogenase (demethylmenaquinone-8 & 0 protons), encoded by Lelliottia_amnigena_S34_bc34__testmultiplegenomes.RAST.CDS.849 or Lelliottia_amnigena_S34_bc34__testmultiplegenomes.RAST.CDS.847 or Lelliottia_amnigena_S34_bc34__testmultiplegenomes.RAST.CDS.1727 or Lelliottia_amnigena_S34_bc34__testmultiplegenomes.RAST.CDS.848 or Lelliottia_amnigena_S34_bc34__testmultiplegenomes.RAST.CDS.1726.
- 2-Demethylmenaquinol 8 + proton + Trimethylamine N-oxide → 2-Demethylmenaquinone 8 + Water + trimethylamine in the cytosol. Trimethylamine N-oxide reductase (demethylmenaquinol 8), encoded by Lelliottia_amnigena_S34_bc34__testmultiplegenomes.RAST.CDS.542 or Lelliottia_amnigena_S34_bc34__testmultiplegenomes.RAST.CDS.544 or Lelliottia_amnigena_S34_bc34__testmultiplegenomes.RAST.CDS.543.

Genes: Lelliottia_amnigena_S34_bc34__testmultiplegenomes.RAST.CDS.768, Lelliottia_amnigena_S34_bc34__testmultiplegenomes.RAST.CDS.4806, Lelliottia_amnigena_S34_bc34__testmultiplegenomes.RAST.CDS.4805, Lelliottia_amnigena_S34_bc34__testmultiplegenomes.RAST.CDS.4802, Lelliottia_amnigena_S34_bc34__testmultiplegenomes.RAST.CDS.4809, Lelliottia_amnigena_S34_bc34__testmultiplegenomes.RAST.CDS.4808, Lelliottia_amnigena_S34_bc34__testmultiplegenomes.RAST.CDS.4811, Lelliottia_amnigena_S34_bc34__testmultiplegenomes.RAST.CDS.4807, Lelliottia_amnigena_S34_bc34__testmultiplegenomes.RAST.CDS.4810, Lelliottia_amnigena_S34_bc34__testmultiplegenomes.RAST.CDS.4804, Lelliottia_amnigena_S34_bc34__testmultiplegenomes.RAST.CDS.4803, Lelliottia_amnigena_S34_bc34__testmultiplegenomes.RAST.CDS.542, Lelliottia_amnigena_S34_bc34__testmultiplegenomes.RAST.CDS.544, Lelliottia_amnigena_S34_bc34__testmultiplegenomes.RAST.CDS.543, Lelliottia_amnigena_S34_bc34__testmultiplegenomes.RAST.CDS.4736, Lelliottia_amnigena_S34_bc34__testmultiplegenomes.RAST.CDS.1069, Lelliottia_amnigena_S34_bc34__testmultiplegenomes.RAST.CDS.1070, Lelliottia_amnigena_S34_bc34__testmultiplegenomes.RAST.CDS.1071, Lelliottia_amnigena_S34_bc34__testmultiplegenomes.RAST.CDS.4735, Lelliottia_amnigena_S34_bc34__testmultiplegenomes.RAST.CDS.4734, Lelliottia_amnigena_S34_bc34__testmultiplegenomes.RAST.CDS.5197, Lelliottia_amnigena_S34_bc34__testmultiplegenomes.RAST.CDS.1074, Lelliottia_amnigena_S34_bc34__testmultiplegenomes.RAST.CDS.5196, Lelliottia_amnigena_S34_bc34__testmultiplegenomes.RAST.CDS.1746, Lelliottia_amnigena_S34_bc34__testmultiplegenomes.RAST.CDS.1747, Lelliottia_amnigena_S34_bc34__testmultiplegenomes.RAST.CDS.1740, Lelliottia_amnigena_S34_bc34__testmultiplegenomes.RAST.CDS.1744, Lelliottia_amnigena_S34_bc34__testmultiplegenomes.RAST.CDS.1743, Lelliottia_amnigena_S34_bc34__testmultiplegenomes.RAST.CDS.1742, Lelliottia_amnigena_S34_bc34__testmultiplegenomes.RAST.CDS.1745, Lelliottia_amnigena_S34_bc34__testmultiplegenomes.RAST.CDS.1735, Lelliottia_amnigena_S34_bc34__testmultiplegenomes.RAST.CDS.1073, Lelliottia_amnigena_S34_bc34__testmultiplegenomes.RAST.CDS.1736, Lelliottia_amnigena_S34_bc34__testmultiplegenomes.RAST.CDS.1737, Lelliottia_amnigena_S34_bc34__testmultiplegenomes.RAST.CDS.1738, Lelliottia_amnigena_S34_bc34__testmultiplegenomes.RAST.CDS.1072, Lelliottia_amnigena_S34_bc34__testmultiplegenomes.RAST.CDS.4737, Lelliottia_amnigena_S34_bc34__testmultiplegenomes.RAST.CDS.591, Lelliottia_amnigena_S34_bc34__testmultiplegenomes.RAST.CDS.593, Lelliottia_amnigena_S34_bc34__testmultiplegenomes.RAST.CDS.592, Lelliottia_amnigena_S34_bc34__testmultiplegenomes.RAST.CDS.4557, Lelliottia_amnigena_S34_bc34__testmultiplegenomes.RAST.CDS.4689, Lelliottia_amnigena_S34_bc34__testmultiplegenomes.RAST.CDS.3515, Lelliottia_amnigena_S34_bc34__testmultiplegenomes.RAST.CDS.3514, Lelliottia_amnigena_S34_bc34__testmultiplegenomes.RAST.CDS.3512, Lelliottia_amnigena_S34_bc34__testmultiplegenomes.RAST.CDS.3513, Lelliottia_amnigena_S34_bc34__testmultiplegenomes.RAST.CDS.3516, Lelliottia_amnigena_S34_bc34__testmultiplegenomes.RAST.CDS.3517, Lelliottia_amnigena_S34_bc34__testmultiplegenomes.RAST.CDS.313, Lelliottia_amnigena_S34_bc34__testmultiplegenomes.RAST.CDS.1917, Lelliottia_amnigena_S34_bc34__testmultiplegenomes.RAST.CDS.3519, Lelliottia_amnigena_S34_bc34__testmultiplegenomes.RAST.CDS.3520, Lelliottia_amnigena_S34_bc34__testmultiplegenomes.RAST.CDS.3518, Lelliottia_amnigena_S34_bc34__testmultiplegenomes.RAST.CDS.3511, Lelliottia_amnigena_S34_bc34__testmultiplegenomes.RAST.CDS.3521, Lelliottia_amnigena_S34_bc34__testmultiplegenomes.RAST.CDS.849, Lelliottia_amnigena_S34_bc34__testmultiplegenomes.RAST.CDS.848, Lelliottia_amnigena_S34_bc34__testmultiplegenomes.RAST.CDS.847, Lelliottia_amnigena_S34_bc34__testmultiplegenomes.RAST.CDS.1727, Lelliottia_amnigena_S34_bc34__testmultiplegenomes.RAST.CDS.1726, Lelliottia_amnigena_S34_bc34__testmultiplegenomes.RAST.CDS.5156, Lelliottia_amnigena_S34_bc34__testmultiplegenomes.RAST.CDS.5157, Lelliottia_amnigena_S34_bc34__testmultiplegenomes.RAST.CDS.1879, Lelliottia_amnigena_S34_bc34__testmultiplegenomes.RAST.CDS.1878, Lelliottia_amnigena_S34_bc34__testmultiplegenomes.RAST.CDS.2986, Lelliottia_amnigena_S34_bc34__testmultiplegenomes.RAST.CDS.2973, Lelliottia_amnigena_S34_bc34__testmultiplegenomes.RAST.CDS.2983, Lelliottia_amnigena_S34_bc34__testmultiplegenomes.RAST.CDS.2982, Lelliottia_amnigena_S34_bc34__testmultiplegenomes.RAST.CDS.2984, Lelliottia_amnigena_S34_bc34__testmultiplegenomes.RAST.CDS.2981, Lelliottia_amnigena_S34_bc34__testmultiplegenomes.RAST.CDS.2976, Lelliottia_amnigena_S34_bc34__testmultiplegenomes.RAST.CDS.2975, Lelliottia_amnigena_S34_bc34__testmultiplegenomes.RAST.CDS.2971, Lelliottia_amnigena_S34_bc34__testmultiplegenomes.RAST.CDS.2972, Lelliottia_amnigena_S34_bc34__testmultiplegenomes.RAST.CDS.2979, Lelliottia_amnigena_S34_bc34__testmultiplegenomes.RAST.CDS.2985, Lelliottia_amnigena_S34_bc34__testmultiplegenomes.RAST.CDS.2980, Lelliottia_amnigena_S34_bc34__testmultiplegenomes.RAST.CDS.2974, Lelliottia_amnigena_S34_bc34__testmultiplegenomes.RAST.CDS.2977, Lelliottia_amnigena_S34_bc34__testmultiplegenomes.RAST.CDS.2978, Lelliottia_amnigena_S34_bc34__testmultiplegenomes.RAST.CDS.2150, Lelliottia_amnigena_S34_bc34__testmultiplegenomes.RAST.CDS.1783, Lelliottia_amnigena_S34_bc34__testmultiplegenomes.RAST.CDS.2149, Lelliottia_amnigena_S34_bc34__testmultiplegenomes.RAST.CDS.1782, Lelliottia_amnigena_S34_bc34__testmultiplegenomes.RAST.CDS.2154, Lelliottia_amnigena_S34_bc34__testmultiplegenomes.RAST.CDS.1771, Lelliottia_amnigena_S34_bc34__testmultiplegenomes.RAST.CDS.1773, Lelliottia_amnigena_S34_bc34__testmultiplegenomes.RAST.CDS.2155, Lelliottia_amnigena_S34_bc34__testmultiplegenomes.RAST.CDS.1770, Lelliottia_amnigena_S34_bc34__testmultiplegenomes.RAST.CDS.2157, Lelliottia_amnigena_S34_bc34__testmultiplegenomes.RAST.CDS.2158, Lelliottia_amnigena_S34_bc34__testmultiplegenomes.RAST.CDS.2156, Lelliottia_amnigena_S34_bc34__testmultiplegenomes.RAST.CDS.1769, Lelliottia_amnigena_S34_bc34__testmultiplegenomes.RAST.CDS.1775, Lelliottia_amnigena_S34_bc34__testmultiplegenomes.RAST.CDS.1768, Lelliottia_amnigena_S34_bc34__testmultiplegenomes.RAST.CDS.1774, Lelliottia_amnigena_S34_bc34__testmultiplegenomes.RAST.CDS.2153, Lelliottia_amnigena_S34_bc34__testmultiplegenomes.RAST.CDS.1777, Lelliottia_amnigena_S34_bc34__testmultiplegenomes.RAST.CDS.1779, Lelliottia_amnigena_S34_bc34__testmultiplegenomes.RAST.CDS.1776, Lelliottia_amnigena_S34_bc34__testmultiplegenomes.RAST.CDS.1778, Lelliottia_amnigena_S34_bc34__testmultiplegenomes.RAST.CDS.2152, Lelliottia_amnigena_S34_bc34__testmultiplegenomes.RAST.CDS.1781, Lelliottia_amnigena_S34_bc34__testmultiplegenomes.RAST.CDS.1780, Lelliottia_amnigena_S34_bc34__testmultiplegenomes.RAST.CDS.2151, Lelliottia_amnigena_S34_bc34__testmultiplegenomes.RAST.CDS.2166, Lelliottia_amnigena_S34_bc34__testmultiplegenomes.RAST.CDS.2169, Lelliottia_amnigena_S34_bc34__testmultiplegenomes.RAST.CDS.4311, Lelliottia_amnigena_S34_bc34__testmultiplegenomes.RAST.CDS.2170, Lelliottia_amnigena_S34_bc34__testmultiplegenomes.RAST.CDS.2168, Lelliottia_amnigena_S34_bc34__testmultiplegenomes.RAST.CDS.2167, Lelliottia_amnigena_S34_bc34__testmultiplegenomes.RAST.CDS.4312, Lelliottia_amnigena_S34_bc34__testmultiplegenomes.RAST.CDS.3155, Lelliottia_amnigena_S34_bc34__testmultiplegenomes.RAST.CDS.3153, Lelliottia_amnigena_S34_bc34__testmultiplegenomes.RAST.CDS.3154